EPHA1
Organism: Pan troglodytes

Receptors in cell-cell communication lists:
- EFNA1: listed by ConnectomeDB2025; inferred from the human pair; PMID 22568954
- EFNA2: listed by ConnectomeDB2025; inferred from the human pair; PMID 22568954
- EFNA3: listed by ConnectomeDB2025; inferred from the human pair; PMID 22568954
- EFNA4: listed by ConnectomeDB2025; inferred from the human pair; PMID 22568954
- EFNA5: listed by ConnectomeDB2025; inferred from the human pair; PMID 22568954